Protein lipoylation via endogenous pathway in Marinicauda algicola

Class: Protein modification. Proteins placed by automatic annotation (unreviewed entries).

Sub-pathway: protein N(6)-(lipoyl)lysine from octanoyl-[acyl-carrier-protein]
Step 1 of 2: lipoyl(octanoyl) transferase (EC 2.3.1.181). Genes: lipB (E5163_00735, A0A4V3RYC6)
  octanoyl-[ACP] + L-lysyl-[protein] = N(6)-octanoyl-L-lysyl-[protein] + holo-[ACP] + H(+) [RHEA:17665]
Step 2 of 2: lipoyl synthase (EC 2.8.1.8). Genes: lipA (E5163_13405, A0A4S2GY90)
  [[Fe-S] cluster scaffold protein carrying a second [4Fe-4S](2+) cluster] + N(6)-octanoyl-L-lysyl-[protein] + 2 oxidized [2Fe-2S]-[ferredoxin] + 2 S-adenosyl-L-methionine + 4 H(+) = [[Fe-S] cluster scaffold protein] + N(6)-[(R)-dihydrolipoyl]-L-lysyl-[protein] + 4 Fe(3+) + 2 hydrogen sulfide + 2 5'-deoxyadenosine + 2 L-methionine + 2 reduced [2Fe-2S]-[ferredoxin] [RHEA:16585]
